A KEGG organism pathway
Organism: Corynebacterium camporealensis (Prokaryotes > Bacteria > Actinomycetota > Corynebacterium)
The steps and any description are KEGG's general ones. This genome's genes are matched to them by orthology.

## Reaction sequence 1 (genes listed for only part of it)
1. GTP => 2,5-Diamino-6-(5-phospho-D-ribosylamino)pyrimidin-4(3H)-one. GTP + 4 H2O <=> Formate + 2,5-Diamino-6-(5-phospho-D-ribosylamino)pyrimidin-4(3H)-one + 2 Orthophosphate (R00425, EC 3.5.4.25). Catalysed by 3,4-dihydroxy 2-butanone 4-phosphate synthase / GTP cyclohydrolase II: ribBA (UL81_06330).
2. 2,5-Diamino-6-(5-phospho-D-ribosylamino)pyrimidin-4(3H)-one => 5-Amino-6-(5'-phosphoribosylamino)uracil. 2,5-Diamino-6-(5-phospho-D-ribosylamino)pyrimidin-4(3H)-one + H2O <=> 5-Amino-6-(5'-phosphoribosylamino)uracil + Ammonia (R03459, EC 3.5.4.26). Catalysed by diaminohydroxyphosphoribosylaminopyrimidine deaminase / 5-amino-6-(5-phosphoribosylamino)uracil reductase: ribD (UL81_06340).
3. 5-Amino-6-(5'-phosphoribosylamino)uracil => 5-Amino-6-(5'-phospho-D-ribitylamino)uracil. 5-Amino-6-(5'-phospho-D-ribitylamino)uracil + NADP+ <=> 5-Amino-6-(5'-phosphoribosylamino)uracil + NADPH + H+ (R03458, EC 1.1.1.193). Catalysed by diaminohydroxyphosphoribosylaminopyrimidine deaminase / 5-amino-6-(5-phosphoribosylamino)uracil reductase: ribD.
4. 5-Amino-6-(5'-phospho-D-ribitylamino)uracil => 5-Amino-6-(1-D-ribitylamino)uracil. Reaction R07280. No gene is listed for this step.
5. New starting compound: D-Ribulose 5-phosphate => L-3,4-Dihydroxybutan-2-one 4-phosphate. D-Ribulose 5-phosphate <=> L-3,4-Dihydroxybutan-2-one 4-phosphate + Formate (R07281, EC 4.1.99.12). Catalysed by 3,4-dihydroxy 2-butanone 4-phosphate synthase / GTP cyclohydrolase II: ribBA.
6. 5-Amino-6-(1-D-ribitylamino)uracil + L-3,4-Dihydroxybutan-2-one 4-phosphate => 6,7-Dimethyl-8-(D-ribityl)lumazine. 5-Amino-6-(1-D-ribitylamino)uracil + L-3,4-Dihydroxybutan-2-one 4-phosphate <=> 6,7-Dimethyl-8-(D-ribityl)lumazine + 2 H2O + Orthophosphate (R04457, EC 2.5.1.78). Catalysed by 6,7-dimethyl-8-ribityllumazine synthase: ribH (UL81_06325).
7. 6,7-Dimethyl-8-(D-ribityl)lumazine => Riboflavin. 2 6,7-Dimethyl-8-(D-ribityl)lumazine <=> Riboflavin + 5-Amino-6-(1-D-ribitylamino)uracil (R00066, EC 2.5.1.9). Catalysed by riboflavin synthase: ribE (UL81_06335).
8. Riboflavin => FMN. ATP + Riboflavin <=> ADP + FMN (R00549, EC 2.7.1.26). Catalysed by riboflavin kinase / FMN adenylyltransferase: ribF (UL81_07150).
9. FMN => FAD. ATP + FMN <=> Diphosphate + FAD (R00161, EC 2.7.7.2). Catalysed by riboflavin kinase / FMN adenylyltransferase: ribF.

## Further reactions
FMN => Reduced FMN. Reduced FMN + NADP+ <=> FMN + NADPH + H+ (R05706, EC 1.5.1.38). Catalysed by FMN reductase: UL81_06525.
Prenol => Dimethylallyl phosphate. Prenol + ATP <=> Dimethylallyl phosphate + ADP (R12897, EC 2.7.1.-). Catalysed by hydroxyethylthiazole kinase: UL81_05895.

Name of this pathway: Riboflavin metabolism - Corynebacterium camporealensis
KEGG pathway ccj00740
Class: Metabolism > Metabolism of cofactors and vitamins
